Organism: Phytohabitans suffuscus. Proteins placed by automatic annotation (unreviewed entries).

Sub-pathway: alpha-ribazole from 5,6-dimethylbenzimidazole
Step 1 of 2: nicotinate-nucleotide--dimethylbenzimidazole phosphoribosyltransferase (EC 2.4.2.21). Genes: cobT (Psuf_046350, A0A6F8YMI1)
  5,6-dimethylbenzimidazole + nicotinate beta-D-ribonucleotide = alpha-ribazole 5'-phosphate + nicotinate + H(+) [RHEA:11196]

Pathway: alpha-ribazole biosynthesis (nucleoside biosynthesis) in Phytohabitans suffuscus.
